Threonine biosynthesis in Cytophaga hutchinsonii ATCC 33406

Genome GCF_000014145.1 (Bacteroidota); 2 of 3 orthologous groups present.

- ThrB, Homoserine kinase (COG0083; EC 2.7.1.39): CHU_RS00375 (WP_011583484.1, 309 aa)
- ThrC, Threonine synthase (COG0498; EC 4.2.3.1): CHU_RS00380 (WP_011583485.1, 434 aa)
Not found in this genome: SrkA (COG2334)
